Organism: Tarenaya hassleriana
Source: MapMan bin assignment (PLAZA 5.0)

Genes assigned to this bin (1):
- THA.LOC104805677

MapMan bin: Secondary metabolism > phenolics > flavonoid biosynthesis > polyketide/acetate pathway > hydroxyacyl-CoA dehydrogenase (HCD)
Identifier: 9.2.2.1.2
Parent bin: Secondary metabolism > phenolics > flavonoid biosynthesis > polyketide/acetate pathway
